Organism: Paenactinomyces guangxiensis. Proteins placed by automatic annotation (unreviewed entries).

Other members. Genes: rfbD (H1191_09135, A0A7W1WQZ9)

Pathway: dTDP-L-rhamnose biosynthesis (carbohydrate biosynthesis) in Paenactinomyces guangxiensis.
